Organism: Halopseudomonas laoshanensis. Proteins placed by automatic annotation (unreviewed entries).

Sub-pathway: L-glutamate from L-proline
Step 2 of 2: L-glutamate gamma-semialdehyde dehydrogenase (EC 1.2.1.88); proline dehydrogenase (EC 1.5.5.2). Genes: DT594_04625 (A0A7V7GWI0)
  L-glutamate 5-semialdehyde + NAD(+) + H2O = L-glutamate + NADH + 2 H(+) [RHEA:30235]
  L-proline + a quinone = (S)-1-pyrroline-5-carboxylate + a quinol + H(+) [RHEA:23784]

Pathway: L-proline degradation into L-glutamate (amino-acid degradation) in Halopseudomonas laoshanensis.
